Tetrahydrofolate interconversion in Pseudothauera nasutitermitis

Class: One-carbon metabolism. Proteins placed by automatic annotation (unreviewed entries).

Member: glycine hydroxymethyltransferase (EC 2.1.2.1). Genes: glyA (E6C76_18620, A0A4S4ARD7)
  (6R)-5,10-methylene-5,6,7,8-tetrahydrofolate + glycine + H2O = (6S)-5,6,7,8-tetrahydrofolate + L-serine [RHEA:15481]
Member: methylenetetrahydrofolate reductase (NADH) (EC 1.5.1.54); methylenetetrahydrofolate reductase [NAD(P)H] (EC 1.5.1.20). Genes: metF (E6C76_17650, A0A4S4AT73)
  (6S)-5-methyl-5,6,7,8-tetrahydrofolate + NAD(+) = (6R)-5,10-methylene-5,6,7,8-tetrahydrofolate + NADH + H(+) [RHEA:19821]
Member: methenyltetrahydrofolate cyclohydrolase (EC 3.5.4.9); methylenetetrahydrofolate dehydrogenase (NADP(+)) (EC 1.5.1.5). Genes: folD (E6C76_09650, A0A4S4B016)
  (6R)-5,10-methenyltetrahydrofolate + H2O = (6R)-10-formyltetrahydrofolate + H(+) [RHEA:23700]
  (6R)-5,10-methylene-5,6,7,8-tetrahydrofolate + NADP(+) = (6R)-5,10-methenyltetrahydrofolate + NADPH [RHEA:22812]
